One subsystem of Gut microbiome atlas model msp_2014, a genome-scale metabolic model of unclassified Ruminococcaceae (metagenomic species pangenome msp_2014): 6 reactions.
The model file names no subsystems; reactions are grouped by the subsystem or pathway that their identifiers have in BiGG, VMH, KEGG or MetaCyc, so a group may be only a fragment of its pathway.

1. 1-(5-Phospho-D-ribosyl)-ATP:pyrophosphate phosphoribosyl-transferase, EC 2.4.2.17
   ATP + PRPP => PPi + Phosphoribosyl-ATP  (cytosol)

2. L-Histidinol-phosphate phosphohydrolase, EC 3.1.3.15
   H2O + L-histidinol-phosphate => Phosphate + H+ + L-Histidinol  (cytosol)

3. 5-Amino-2-oxopentanoate:2-oxoglutarate aminotransferase, EC 2.6.1.9
   2-Oxoglutarate + L-histidinol-phosphate <=> L-Glutamate + imidazole acetol-phosphate  (cytosol)

4. N-(5'-Phospho-D-ribosylformimino)-5-amino-1-, EC 5.3.1.16
   phosphoribosylformiminoaicar-phosphate <=> phosphoribulosylformimino-AICAR-phosphate  (cytosol)

5. Imidazole-glycerol-3-phosphate synthase, EC 2.4.2.-, 4.1.3.-, 4.3.2.10
   L-Glutamine + phosphoribulosylformimino-AICAR-phosphate => L-Glutamate + H+ + D-erythro-imidazol-glycerol-phosphate + AICAR  (cytosol)

6. D-erythro-1-(Imidazol-4-yl)glycerol 3-phosphate hydro-lyase, EC 4.2.1.19
   D-erythro-imidazol-glycerol-phosphate => H2O + imidazole acetol-phosphate  (cytosol)

Subsystem: Histidine metabolism